Phosphatidylglycerol biosynthesis in Lentilactobacillus parafarraginis F0439

Class: Phospholipid metabolism. Proteins placed by automatic annotation (unreviewed entries).

Sub-pathway: phosphatidylglycerol from CDP-diacylglycerol
Step 1 of 2: CDP-diacylglycerol--glycerol-3-phosphate 1-phosphatidyltransferase (EC 2.7.8.5). Genes: HMPREF9103_02802 (G9ZT55)
  a CDP-1,2-diacyl-sn-glycerol + sn-glycerol 3-phosphate = a 1,2-diacyl-sn-glycero-3-phospho-(1'-sn-glycero-3'-phosphate) + CMP + H(+) [RHEA:12593]
